# Carbon fixation pathways in prokaryotes - Occallatibacter bavaricus
KEGG pathway obv00720
Organism: Occallatibacter bavaricus (Prokaryotes > Bacteria > Acidobacteriota > Occallatibacter)
Derived from the reference map by orthology, which does not show that the pathway is active here.
Only part of this genome's gene assignments is listed here.
Class: Metabolism > Energy metabolism

Reactions
* Succinate => Succinyl-CoA. ATP + Succinate + CoA <=> ADP + Orthophosphate + Succinyl-CoA (R00405, EC 6.2.1.5). Catalysed by succinyl-CoA synthetase alpha subunit: sucD (P8935_21980).
* Acetate => Acetyl-CoA. ATP + Acetate + CoA <=> AMP + Diphosphate + Acetyl-CoA (R00235, EC 6.2.1.1). Catalysed by acetyl-CoA synthetase: acs (P8935_20160).
